Pentose phosphate pathway in Oncorhynchus tshawytscha

Class: Carbohydrate degradation. Proteins placed by automatic annotation (unreviewed entries).

Sub-pathway: D-ribose 5-phosphate from D-ribulose 5-phosphate (non-oxidative stage)
Step 1 of 1: ribose-5-phosphate isomerase (EC 5.3.1.6). Genes: rpia (A0A8C8GCE7)
  aldehydo-D-ribose 5-phosphate = D-ribulose 5-phosphate [RHEA:14657]

Sub-pathway: D-glyceraldehyde 3-phosphate and beta-D-fructose 6-phosphate from D-ribose 5-phosphate and D-xylulose 5-phosphate (non-oxidative stage)
Step 2 of 3: transaldolase (EC 2.2.1.2). Genes: TALDO1 (A0A8C8GMU2)
  D-sedoheptulose 7-phosphate + D-glyceraldehyde 3-phosphate = D-erythrose 4-phosphate + beta-D-fructose 6-phosphate [RHEA:17053]

Sub-pathway: D-ribulose 5-phosphate from D-glucose 6-phosphate (oxidative stage)
Step 1 of 3: glucose-6-phosphate dehydrogenase (NADP(+)) (EC 1.1.1.49); glucose-6-phosphate dehydrogenase [NAD(P)(+)] (EC 1.1.1.363). Genes: G6PD (A0A8C8C8E7)
  D-glucose 6-phosphate + NADP(+) = 6-phospho-D-glucono-1,5-lactone + NADPH + H(+) [RHEA:15841]
Step 2 of 3: 6-phosphogluconolactonase (EC 3.1.1.31). Genes: PGLS (A0A8C8JEP2)
  6-phospho-D-glucono-1,5-lactone + H2O = 6-phospho-D-gluconate + H(+) [RHEA:12556]

Not placed at a step:
Other members. Genes: H6PD (A0A8C8BX27)
